# Carbon fixation in photosynthetic organisms - Subdoligranulum variabile
KEGG pathway svj00710
Organism: Subdoligranulum variabile (Prokaryotes > Bacteria > Clostridia > Subdoligranulum)
Projected from a reference pathway through KEGG orthologs, so not all of it need apply to this organism.
Class: Metabolism > Energy metabolism

## Reductive pentose phosphate cycle (Calvin cycle) (module M00165, partly present)
(1) CO2 + D-Ribulose 1,5-bisphosphate => 3-Phospho-D-glycerate. Reaction R00024. No gene is listed for this step.
(2) 3-Phospho-D-glycerate => 3-Phospho-D-glyceroyl phosphate. ATP + 3-Phospho-D-glycerate <=> ADP + 3-Phospho-D-glyceroyl phosphate (R01512, EC 2.7.2.3). Catalysed by phosphoglycerate kinase: NQ490_03555.
(3) 3-Phospho-D-glyceroyl phosphate => D-Glyceraldehyde 3-phosphate. D-Glyceraldehyde 3-phosphate + Orthophosphate + NAD+ <=> 3-Phospho-D-glyceroyl phosphate + NADH + H+ (R01061, EC 1.2.1.12). Catalysed by glyceraldehyde 3-phosphate dehydrogenase (phosphorylating): gap (NQ490_04040).
(4) D-Glyceraldehyde 3-phosphate <=> Glycerone phosphate (R01015, EC 5.3.1.1). Catalysed by triosephosphate isomerase (TIM): tpiA (NQ490_03550).
(5) D-Glyceraldehyde 3-phosphate + Glycerone phosphate => D-Fructose 1,6-bisphosphate. D-Fructose 1,6-bisphosphate <=> Glycerone phosphate + D-Glyceraldehyde 3-phosphate (R01068, EC 4.1.2.13). Catalysed by fructose-bisphosphate aldolase, class II: NQ490_05465, fba (NQ490_12040).
(6) D-Fructose 1,6-bisphosphate => D-Fructose 6-phosphate. D-Fructose 1,6-bisphosphate + H2O <=> D-Fructose 6-phosphate + Orthophosphate (R00762, EC 3.1.3.11). Catalysed by fructose-1,6-bisphosphatase III: NQ490_06450.
(7) D-Fructose 6-phosphate + D-Glyceraldehyde 3-phosphate <=> D-Erythrose 4-phosphate + D-Xylulose 5-phosphate (R01067, EC 2.2.1.1). Catalysed by transketolase: NQ490_05400, NQ490_05405, NQ490_05615, NQ490_05620, NQ490_08335, NQ490_08340, NQ490_09260, NQ490_09265, NQ490_09460, NQ490_09465.
(8) D-Erythrose 4-phosphate + Glycerone phosphate => Sedoheptulose 1,7-bisphosphate. Sedoheptulose 1,7-bisphosphate <=> Glycerone phosphate + D-Erythrose 4-phosphate (R01829, EC 4.1.2.13). Catalysed by fructose-bisphosphate aldolase, class II: NQ490_05465, fba.
(9) From the product of step 7: D-Erythrose 4-phosphate + D-Fructose 6-phosphate => Sedoheptulose 7-phosphate + D-Glyceraldehyde 3-phosphate. Sedoheptulose 7-phosphate + D-Glyceraldehyde 3-phosphate <=> D-Erythrose 4-phosphate + D-Fructose 6-phosphate (R08575, EC 2.2.1.2). Catalysed by transaldolase: fsa (NQ490_05410), fsa (NQ490_05625), fsa (NQ490_09270).
(10) From the product of step 8: Sedoheptulose 1,7-bisphosphate => Sedoheptulose 7-phosphate. Reaction R01845. No gene is listed for this step.
(11) Sedoheptulose 7-phosphate + D-Glyceraldehyde 3-phosphate <=> D-Ribose 5-phosphate + D-Xylulose 5-phosphate (R01641, EC 2.2.1.1). Catalysed by transketolase: NQ490_05400, NQ490_05405, NQ490_05615, NQ490_05620, NQ490_08335, NQ490_08340, NQ490_09260, NQ490_09265, NQ490_09460, NQ490_09465.
(12) D-Ribose 5-phosphate <=> D-Ribulose 5-phosphate (R01056, EC 5.3.1.6). Catalysed by ribose 5-phosphate isomerase B: rpiB (NQ490_05610), rpiB (NQ490_11605).
(13) From the product of step 11: D-Xylulose 5-phosphate => D-Ribulose 5-phosphate. D-Ribulose 5-phosphate <=> D-Xylulose 5-phosphate (R01529, EC 5.1.3.1). Catalysed by ribulose-phosphate 3-epimerase: NQ490_05605, NQ490_09255, rpe (NQ490_11950).
(14) D-Ribulose 5-phosphate => D-Ribulose 1,5-bisphosphate. Reaction R01523. No gene is listed for this step.

## Further reactions
* Pyruvate => Phosphoenolpyruvate. ATP + Pyruvate + Orthophosphate <=> AMP + Phosphoenolpyruvate + Diphosphate (R00206, EC 2.7.9.1). Catalysed by pyruvate, orthophosphate dikinase: ppdK (NQ490_01970).
* Oxaloacetate => Phosphoenolpyruvate. ATP + Oxaloacetate <=> ADP + Phosphoenolpyruvate + CO2 (R00341, EC 4.1.1.49). Catalysed by phosphoenolpyruvate carboxykinase (ATP): pckA (NQ490_05825).
